DNA replication in Stemphylium lycopersici

Class: Genetic information processing. Proteins placed by automatic annotation (unreviewed entries).

Member: ribonucleoside-diphosphate reductase (EC 1.17.4.1). Genes: DDE83_007259 (A0A364MWS9)
  a 2'-deoxyribonucleoside 5'-diphosphate + [thioredoxin]-disulfide + H2O = a ribonucleoside 5'-diphosphate + [thioredoxin]-dithiol [RHEA:23252]
